L-lysine degradation via saccharopine pathway in Marinobacter flavimaris

Class: Amino-acid degradation. Proteins placed by automatic annotation (unreviewed entries).

Sub-pathway: glutaryl-CoA from L-lysine
Step 6 of 6: dihydrolipoyllysine-residue succinyltransferase (EC 2.3.1.61). Genes: DXI23_14875 (A0A3D8H019)
  N(6)-[(R)-dihydrolipoyl]-L-lysyl-[protein] + succinyl-CoA = N(6)-[(R)-S(8)-succinyldihydrolipoyl]-L-lysyl-[protein] + CoA [RHEA:15213]
